Pathway: Ribosome biogenesis in eukaryotes - Bordetella flabilis
KEGG pathway bfz03008
Organism: Bordetella flabilis (Prokaryotes > Bacteria > Betaproteobacteria > Bordetella)
Projected from a reference pathway through KEGG orthologs, so not all of it need apply to this organism.
Class: Genetic Information Processing > Translation

Ribosomes are the cellular factories responsible for making proteins. In eukaryotes, ribosome biogenesis involves the production and correct assembly of four rRNAs and about 80 ribosomal proteins. It requires hundreds of factors not present in the mature particle. In the absence of these proteins, ribosome biogenesis is stalled and cell growth is terminated even under optimal growth conditions. The primary pre-rRNA transcript is assembled into the 90S pre-ribosome, which contains both 40S and 60S assembly factors. Within this complex, the pre-rRNA is cleaved. pre-60S ribosomes are subjected to several sequential processing steps in the nucleoplasm involving numerous assembly intermediates before it is exported to the cytoplasm and matured into the 60S ribosomal subunit. The pre-40S ribosome is matured to the small ribosomal subunit in the cytoplasm by cleavage.

## Genes
BAU07_18195: ribonuclease III [K03685; EC 3.1.26.3]
BAU07_08440: oligoribonuclease [K13288; EC 3.1.-.-]
